A KEGG organism pathway
Organism: Thermincola carboxydiphila (Prokaryotes > Bacteria > Clostridia > Thermincola)
Derived from the reference map by orthology, which does not show that the pathway is active here.

Genes
* TherJR_2821: Glycosyl transferase, family 4, conserved region [K02851; EC 2.7.8.33, 2.7.8.35]
* TherJR_1685: conserved hypothetical protein [K02851; EC 2.7.8.33, 2.7.8.35]

This pathway is O-Antigen repeat unit biosynthesis - Thermincola carboxydiphila.
KEGG pathway tjr00542
Class: Metabolism > Glycan biosynthesis and metabolism
